Teichoic acid biosynthesis - Jeotgalibaca dankookensis
KEGG pathway jda00552
Organism: Jeotgalibaca dankookensis (Prokaryotes > Bacteria > Bacilli > Jeotgalibaca)
Derived from the reference map by orthology, which does not show that the pathway is active here.
Class: Metabolism > Glycan biosynthesis and metabolism

Reactions:
CDP-choline + (FucNAc4N)1 (GalNAc)2 (Glc)1 (Rib-ol)1 (P)1 (PP-Und)1 => (Cho)1 (FucNAc4N)1 (GalNAc)2 (Glc)1 (Rib-ol)1 (P)2 (PP-Und)1. CDP-choline + G13199 <=> CMP + G13200 (R12821, EC 2.7.8.-). Catalysed by lipopolysaccharide cholinephosphotransferase: BW727_100743.
di-trans,poly-cis-Undecaprenyl diphosphate => di-trans,poly-cis-Undecaprenyl phosphate. di-trans,poly-cis-Undecaprenyl diphosphate + H2O <=> di-trans,poly-cis-Undecaprenyl phosphate + Orthophosphate (R05627, EC 3.6.1.27). Catalysed by undecaprenyl-diphosphatase: uppP (BW727_102044).
UDP-N-acetyl-D-glucosamine + di-trans,poly-cis-Undecaprenyl phosphate => N-Acetyl-alpha-D-glucosaminyl-diphospho-ditrans,octacis-undecaprenol. UDP-N-acetyl-D-glucosamine + di-trans,poly-cis-Undecaprenyl phosphate <=> N-Acetyl-alpha-D-glucosaminyl-diphospho-ditrans,octacis-undecaprenol + UMP (R12859, EC 2.7.8.33). Catalysed by UDP-GlcNAc:undecaprenyl-phosphate/decaprenyl-phosphate GlcNAc-1-phosphate transferase: tagO (BW727_102082).
UDP-N-acetyl-alpha-D-glucosamine => UDP-2-acetamido-4-dehydro-2,6-dideoxyglucose. UDP-N-acetyl-alpha-D-glucosamine <=> UDP-2-acetamido-4-dehydro-2,6-dideoxyglucose + H2O (R10266, EC 4.2.1.135). Catalysed by UDP-N-acetylglucosamine 4,6-dehydratase: pglF (BW727_100244).
Phosphatidylglycerol + Glc2-DAG => GroP-Glc2DAG. Phosphatidylglycerol + Glc2-DAG <=> 1,2-Diacyl-sn-glycerol + GroP-Glc2DAG (R12900, EC 2.7.8.20). Catalysed by lipoteichoic acid synthase: ltaS1_1 (BW727_100042).
Phosphatidylglycerol + GroP-Glc2DAG => Polyglycerolphosphate lipoteichoic acid. n Phosphatidylglycerol + GroP-Glc2DAG <=> n 1,2-Diacyl-sn-glycerol + Polyglycerolphosphate lipoteichoic acid (R12901). Catalysed by lipoteichoic acid synthase: ltaS1_1.
UDP-D-glucose + 1,2-Diacyl-sn-glycerol => alpha-Glc-DAG. UDP-D-glucose + 1,2-Diacyl-sn-glycerol <=> UDP + alpha-Glc-DAG (R12902, EC 2.4.1.337). Catalysed by 1,2-diacylglycerol 3-alpha-glucosyltransferase: BW727_100861.
Phosphatidylglycerol + GroP-Gal-Glc-DAG => Polyglycerolphosphate lipoteichoic acid. n Phosphatidylglycerol + GroP-Gal-Glc-DAG <=> n 1,2-Diacyl-sn-glycerol + Polyglycerolphosphate lipoteichoic acid (R12813). Catalysed by lipoteichoic acid synthase: ltaS1_1.

Other genes on the map:
lytR_2 (BW727_100245): Transcriptional regulator LytR [K01005; EC 2.7.8.-]
lytR_3 (BW727_100246): Transcriptional regulator LytR [K01005; EC 2.7.8.-]
